Coenzyme F0 biosynthesis in Micromonospora inyonensis

Class: Cofactor biosynthesis. Proteins placed by automatic annotation (unreviewed entries).

Member: 5-amino-6-(D-ribitylamino)uracil--L-tyrosine 4-hydroxyphenyl transferase (EC 2.5.1.147); 7,8-didemethyl-8-hydroxy-5-deazariboflavin synthase (EC 4.3.1.32). Genes: GA0074694_2599 (A0A1C6RPP6)
  5-amino-6-(D-ribitylamino)uracil + L-tyrosine + S-adenosyl-L-methionine = 5-amino-5-(4-hydroxybenzyl)-6-(D-ribitylimino)-5,6-dihydrouracil + 2-iminoacetate + 5'-deoxyadenosine + L-methionine + H(+) [RHEA:55200]
  5-amino-5-(4-hydroxybenzyl)-6-(D-ribitylimino)-5,6-dihydrouracil + S-adenosyl-L-methionine = 7,8-didemethyl-8-hydroxy-5-deazariboflavin + 5'-deoxyadenosine + L-methionine + NH4(+) + H(+) [RHEA:55204]
